TRNA-queuosine biosynthesis in Novosphingobium sediminicola

Class: tRNA modification. Proteins placed by automatic annotation (unreviewed entries).

Member: preQ1 synthase (EC 1.7.1.13). Genes: queF (GGR38_002018, A0A7W6CEH6)
  7-aminomethyl-7-carbaguanine + 2 NADP(+) = 7-cyano-7-carbaguanine + 2 NADPH + 3 H(+) [RHEA:13409]
Member: tRNA-guanosine(34) preQ1 transglycosylase (EC 2.4.2.29). Genes: tgt (GGR38_001686, A0A7W6G7A0)
  7-aminomethyl-7-carbaguanine + guanosine(34) in tRNA = 7-aminomethyl-7-carbaguanosine(34) in tRNA + guanine [RHEA:24104]
Member: S-adenosylmethionine:tRNA ribosyltransferase-isomerase (EC 2.4.99.17). Genes: queA (GGR38_001690, A0A7W6CDX6)
  7-aminomethyl-7-carbaguanosine(34) in tRNA + S-adenosyl-L-methionine = epoxyqueuosine(34) in tRNA + adenine + L-methionine + 2 H(+) [RHEA:32155]
Member: epoxyqueuosine reductase (EC 1.17.99.6). Genes: queG (GGR38_001320, A0A7W6CD72)
  epoxyqueuosine(34) in tRNA + AH2 = queuosine(34) in tRNA + A + H2O [RHEA:32159]
